MapMan bin: Cell cycle organisation > DNA replication > preinitiation > origin recognition complex > component ORC2
Species: Trifolium pratense
Database: MapMan bin assignment (PLAZA 5.0)
Identifier: 13.2.1.1.2
Parent bin: Cell cycle organisation > DNA replication > preinitiation > origin recognition complex

Genes assigned to this bin (1):
- TPR.G17553
